Gut microbiome atlas model msp_0246: Thiamine metabolism
Organism: Tyzzerella nexilis (metagenomic species pangenome msp_0246)
11 reactions.
The model file names no subsystems; reactions are grouped by the subsystem or pathway that their identifiers have in BiGG, VMH, KEGG or MetaCyc, so a group may be only a fragment of its pathway.

- ATP + Toxopyrimidine -> ADP + 4-Amino-5-phosphomethyl-2-methylpyrimidine in the cytosol. ATP:4-amino-5-hydroxymethyl-2-methylpyrimidine 5-phosphotransferase (EC 2.7.1.49), no gene assigned.
- ATP + 4-Amino-5-phosphomethyl-2-methylpyrimidine <-> ADP + 4-Amino-2-methyl-5-diphosphomethylpyrimidine in the cytosol. ATP:4-amino-2-methyl-5-phosphomethylpyrimidine phosphotransferase (EC 2.7.4.7), no gene assigned.
- H+ + 4-Methyl-5--2-phosphoethyl-thiazole + 4-Amino-2-methyl-5-diphosphomethylpyrimidine <-> PPi + Thiamine phosphate in the cytosol. 2-Methyl-4-amino-5-hydroxymethylpyrimidine-diphosphate:4-methyl-5- (EC 2.5.1.3), no gene assigned.
- ATP + Thiamine phosphate <-> ADP + TPP in the cytosol. ATP:thiamin-phosphate phosphotransferase (EC 2.7.4.16), no gene assigned.
- H2O + TPP -> Phosphate + H+ + Thiamine phosphate in the cytosol. Thiamin diphosphate phosphohydrolase (EC 3.6.1.15), no gene assigned.
- H2O + Thiamine phosphate -> Phosphate + H+ + Thiamin in the cytosol. thiamin phosphatase, extracellular (EC 3.1.3.-, 3.1.3.2), no gene assigned.
- ATP + Thiamin -> AMP + TPP in the cytosol. ATP:thiamin pyrophosphotransferase (EC 2.7.6.2), no gene assigned.
- ATP + TPP <-> ADP + Thiamin triphosphate in the cytosol. ATP:thiamin pyrophosphotransferase (EC 2.7.4.15, 2.7.6.2), no gene assigned.
- ATP + 4-Methyl-5--2-hydroxyethyl-thiazole -> ADP + 4-Methyl-5--2-phosphoethyl-thiazole in the cytosol. ATP:4-methyl-5-(2-hydroxyethyl)-thiazole 2-phosphotransferase (EC 2.7.1.50), no gene assigned.
- Pyruvate + H+ + Glyceraldehyde3-phosphate -> CO2 + 1-deoxy-D-xylulose5-phosphate in the cytosol. 1-Deoxy-D-xylulose-5-phosphate pyruvate-lyase (carboxylating) (EC 2.2.1.7), no gene assigned.
- L-Cysteine + C15811 <-> L-Alanine + C15812 in the cytosol. L-cysteine:[ThiI] sulfurtransferase (EC 2.8.1.7), no gene assigned.